A KEGG organism pathway
Organism: Microvirga lotononidis (Prokaryotes > Bacteria > Alphaproteobacteria > Microvirga)
Genes are placed on KEGG's reference pathway by orthology. The organism may not use every step.

Reactions
  Methylphosphonate => alpha-D-Ribose 1-methylphosphonate 5-triphosphate. ATP + Methylphosphonate <=> alpha-D-Ribose 1-methylphosphonate 5-triphosphate + Adenine (R10185, EC 2.7.8.37). Catalysed by alpha-D-ribose 1-methylphosphonate 5-triphosphate synthase subunit PhnL: phnL (U0023_06800); alpha-D-ribose 1-methylphosphonate 5-triphosphate synthase subunit PhnI: U0023_06815; alpha-D-ribose 1-methylphosphonate 5-triphosphate synthase subunit PhnH: phnH (U0023_06820); alpha-D-ribose 1-methylphosphonate 5-triphosphate synthase subunit PhnG: phnG (U0023_06825).
  alpha-D-Ribose 1-methylphosphonate 5-triphosphate => alpha-D-Ribose 1-methylphosphonate 5-phosphate. alpha-D-Ribose 1-methylphosphonate 5-triphosphate + H2O <=> alpha-D-Ribose 1-methylphosphonate 5-phosphate + Diphosphate (R10186, EC 3.6.1.63). Catalysed by alpha-D-ribose 1-methylphosphonate 5-triphosphate diphosphatase: U0023_06770.
  alpha-D-Ribose 1-methylphosphonate 5-phosphate => Methane + alpha-D-Ribose 1,2-cyclic phosphate 5-phosphate. alpha-D-Ribose 1-methylphosphonate 5-phosphate + S-Adenosyl-L-methionine + Reduced acceptor <=> alpha-D-Ribose 1,2-cyclic phosphate 5-phosphate + Methane + L-Methionine + 5'-Deoxyadenosine + Acceptor (R10204, EC 4.7.1.1). Catalysed by alpha-D-ribose 1-methylphosphonate 5-phosphate C-P lyase: U0023_06810.
  alpha-D-Ribose 1,2-cyclic phosphate 5-phosphate => D-Ribose 1,5-bisphosphate. alpha-D-Ribose 1,2-cyclic phosphate 5-phosphate + H2O <=> D-Ribose 1,5-bisphosphate (R10205, EC 3.1.4.55). Catalysed by phosphoribosyl 1,2-cyclic phosphate phosphodiesterase: U0023_20280.
  2-Aminoethylphosphonate => Phosphonoacetaldehyde. 2-Aminoethylphosphonate + Pyruvate <=> Phosphonoacetaldehyde + L-Alanine (R04152, EC 2.6.1.37). Catalysed by 2-aminoethylphosphonate-pyruvate transaminase: U0023_26635.

The pathway described above: Phosphonate and phosphinate metabolism - Microvirga lotononidis
KEGG pathway mld00440
Class: Metabolism > Metabolism of other amino acids
